EMBL GEMs Nitrospirillum amazonense CBAmc CBAmC: Lipopolysaccharide Biosynthesis / Recycling
Organism: Nitrospirillum amazonense CBAmc CBAmC
39 reactions and 23 genes.
The model file names no subsystems; reactions are grouped by the subsystem or pathway that their identifiers have in BiGG, VMH, KEGG or MetaCyc, so a group may be only a fragment of its pathway.

- D-Arabinose 5-phosphate + H2O + Phosphoenolpyruvate => 3-Deoxy-D-manno-octulosonate 8-phosphate + Phosphate in the cytosol. 3-deoxy -D-manno-octulosonic -acid 8-phosphate synthase (EC 2.5.1.55), encoded by WP_088871572.1.
- H2O + 3-Deoxy-D-manno-octulosonate 8-phosphate => 3-Deoxy-D-manno-2-octulosonate + Phosphate in the cytosol. 3-deoxy-manno-octulosonate-8-phosphatase (EC 3.1.3.45), no gene assigned.
- CTP + 3-Deoxy-D-manno-2-octulosonate => CMP-3-deoxy-D-manno-octulosonate + Diphosphate in the cytosol. 3-deoxy-manno-octulosonate cytidylyltransferase (EC 2.7.7.38), encoded by WP_050898123.1 or WP_088874156.1.
- CMP-3-deoxy-D-manno-octulosonate + 2,3,2'3'-Tetrakis(beta-hydroxymyristoyl)-D-glucosaminyl-1,6-beta-D-glucosamine 1,4'-bisphosphate => CMP + H+ + KDO-lipid IV(A) in the cytosol. 3-deoxy-D-manno-octulosonic acid transferase (EC 2.4.99.12), encoded by WP_088872045.1.
- CMP-3-deoxy-D-manno-octulosonate + KDO-lipid IV(A) => CMP + H+ + KDO(2)-lipid IV(A) in the cytosol. 3-deoxy-D-manno-octulosonic acid transferase (EC 2.4.99.13), encoded by WP_088872045.1.
- Dodecanoyl-ACP (n-C12:0ACP) + KDO(2)-lipid IV(A) => Acyl carrier protein + KDO(2)-lipid IV(A) with laurate in the cytosol. Endotoxin Synthesis (lauroyl transferase) (EC 2.3.1.241), encoded by WP_088872048.1.
- (R)-3-Hydroxytetradecanoyl-[acyl-carrier protein] + UDP-N-acetyl-D-glucosamine <=> Acyl carrier protein + UDP-3-O-(3-hydroxytetradecanoyl)-N-acetylglucosamine in the cytosol. UDP-N-acetylglucosamine acyltransferase (EC 2.3.1.129), encoded by WP_040847154.1 or (WP_004272228.1 and WP_040847154.1).
- H2O + UDP-3-O-(3-hydroxytetradecanoyl)-N-acetylglucosamine => Acetate + UDP-3-O-(3-hydroxytetradecanoyl)-D-glucosamine in the cytosol. UDP-3-O-acetylglucosamine deacetylase (EC 3.5.1.108), encoded by WP_088871870.1.
- (R)-3-Hydroxytetradecanoyl-[acyl-carrier protein] + UDP-3-O-(3-hydroxytetradecanoyl)-D-glucosamine => Acyl carrier protein + H+ + UDP-2,3-bis(3-hydroxytetradecanoyl)glucosamine in the cytosol. UDP-3-O-(3-hydroxymyristoyl)glucosamine acyltransferase (EC 2.3.1.191), encoded by WP_088871596.1.
- 2,3-Bis(3-hydroxytetradecanoyl)-beta-D-glucosaminyl 1-phosphate + UDP-2,3-bis(3-hydroxytetradecanoyl)glucosamine => H+ + Lipid A Disaccharide + UDP in the cytosol. Lipid A disaccaride synthase (EC 2.4.1.182), encoded by WP_088871595.1.
- ATP + Lipid A Disaccharide => ADP + H+ + 2,3,2'3'-Tetrakis(beta-hydroxymyristoyl)-D-glucosaminyl-1,6-beta-D-glucosamine 1,4'-bisphosphate in the cytosol. Tetraacyldisaccharide 4'kinase (EC 2.7.1.130), encoded by WP_088872046.1.
- H2O + UDP-2,3-bis(3-hydroxytetradecanoyl)glucosamine => 2 H+ + 2,3-Bis(3-hydroxytetradecanoyl)-beta-D-glucosaminyl 1-phosphate + UMP in the cytosol. UDP-sugar hydrolase (EC 3.6.1.54), no gene assigned.
- KDO(2)-lipid IV(A) with laurate + Myristoyl-ACP (n-C14:0ACP) => Acyl carrier protein + KDO(2)-lipid (A) in the cytosol. Endotoxin Synthesis (myristoyl transferase) (EC 2.3.1.243), no gene assigned.
- ADP-L-glycero-D-manno-heptose + KDO(2)-lipid (A) => ADP + H+ + Heptosyl-kdo2-lipidA in the cytosol. Heptosyltransferase I (LPS core synthesis) (EC 2.4), no gene assigned.
- ADP-L-glycero-D-manno-heptose + Heptosyl-kdo2-lipidA => ADP + H+ + Heptosyl-heptosyl-kdo2-lipidA in the cytosol. Heptosyltransferase II (LPS core synthesis) (EC 2), encoded by WP_088870405.1.
- Heptosyl-heptosyl-kdo2-lipidA + UDPglucose => H+ + UDP + Glucosyl-heptosyl-heptosyl-kdo2-lipidA in the cytosol. Glucosyltransferase (LPS core synthesis) (glucosyl-(1->4Hep1)-heptosyl-(1->3)-heptosyl-(1->5)-kdo2-lipidA), no gene assigned.
- ADP-L-glycero-D-manno-heptose + Glucosyl-heptosyl-heptosyl-kdo2-lipidA => ADP + H+ + Heptosyl-glucosyl-heptosyl-heptosyl-kdo2-lipidA in the cytosol. Heptosyltransferase (LPS core synthesis) (heptosyl-(1->3Hep2)-glucosyl-(1->4Hep1)-heptosyl-(1->3)-heptosyl-(1->5)-kdo2-lipidA), no gene assigned.
- ATP [cytosol] + H2O [cytosol] + Heptosyl-glucosyl-heptosyl-heptosyl-kdo2-lipidA [cytosol] => ADP [cytosol] + H+ [cytosol] + Phosphate [cytosol] + Heptosyl-glucosyl-heptosyl-heptosyl-kdo2-lipidA [periplasm]. Geobacter metallireucens modelified lipid A transport via ABC system (periplasm), encoded by WP_088874107.1.
- Undecaprenyl phosphate-4-amino-4-deoxy-L-arabinose + Heptosyl-glucosyl-heptosyl-heptosyl-kdo2-lipidA => Undecaprenyl phosphate + 4-Amino-4-deoxy-L-arabinose modified core oligosaccharide lipid A (G. metallireducens, variant 1) in the periplasm. 4-amino-4-deoxy-L-arabinotransferase (LPS lipid A modification, periplasmic face of membrane)), encoded by WP_088873139.1.
- ATP [cytosol] + H2O [cytosol] + 4-Amino-4-deoxy-L-arabinose modified core oligosaccharide lipid A (G. metallireducens, variant 1) [periplasm] => ADP [cytosol] + H+ [cytosol] + Phosphate [cytosol] + 4-Amino-4-deoxy-L-arabinose modified core oligosaccharide lipid A (G. metallireducens, variant 1) [extracellular space]. G. metallireducens core lipid A transport via ABC system (periplasm to extracellular), no gene assigned.
- Undecaprenyl phosphate [periplasm] => Undecaprenyl phosphate [cytosol]. Undecaprenyl phosphate transport (cytoplasm to periplasm), no gene assigned.
- Undecaprenyl phosphate + UDPgalactose => UMP + Undecaprenyl-diphosphate-galactose in the cytosol. Galactosyltransferase LPS O antigen biosynthesis, no gene assigned.
- DTDP-L-rhamnose + Undecaprenyl-diphosphate-galactose => DTDP + H+ + Undecaprenyl-diphosphate-galactose-rhamnose in the cytosol. Rhamnosyl transferase LPS O antigen biosynthesis, no gene assigned.
- GDP-D-mannose + Undecaprenyl-diphosphate-galactose-rhamnose => GDP + H+ + Undecaprenyl-diphosphate-galactose-rhamnose-mannose in the cytosol. Mannosyl transferase LPS O antigen biosynthesis, no gene assigned.
- Undecaprenyl-diphosphate-galactose-rhamnose-mannose + CDP-abequose => CDP + H+ + Undecaprenyl diphosphate galactose-rhamnose-mannose-abequose in the cytosol. Abequosyl transferase LPS O antigen biosynthesis, no gene assigned.
- ATP [cytosol] + H2O [cytosol] + KDO(2)-lipid (A) [cytosol] => ADP [cytosol] + H+ [cytosol] + Phosphate [cytosol] + KDO(2)-lipid (A) [periplasm]. Lipid A transport via ABC system (periplasm), encoded by WP_088871826.1 or WP_088874107.1.
- KDO(2)-lipid (A) [periplasm] => KDO(2)-lipid (A) [extracellular space]. Lipid A transport via vector (periplasm to extracellular), no gene assigned.
- Cis-hexadec-9-enoyl-[acyl-carrier protein] (n-C16:1) + KDO(2)-lipid IV(A) => Acyl carrier protein + KDO(2)-lipid IV(A) with palmitoleoyl in the cytosol. Endotoxin Synthesis (palmitoleoyl ACP), encoded by WP_088872047.1.
- KDO(2)-lipid IV(A) with palmitoleoyl + Myristoyl-ACP (n-C14:0ACP) => Acyl carrier protein + Cold adapted KDO(2)-lipid (A) in the cytosol. Endotoxin Synthesis (myristoyl transferase), no gene assigned.
- ATP [cytosol] + H2O [cytosol] + Cold adapted KDO(2)-lipid (A) [cytosol] => ADP [cytosol] + H+ [cytosol] + Phosphate [cytosol] + Cold adapted KDO(2)-lipid (A) [periplasm]. Lipid (cold) A transport via ABC system (periplasm), encoded by WP_088871826.1.
- Cold adapted KDO(2)-lipid (A) [periplasm] => Cold adapted KDO(2)-lipid (A) [extracellular space]. Cold lipid A transport via vector (periplasm to extracellular), no gene assigned.
- Sedoheptulose 7-phosphate => D-Glycero-D-manno-heptose 7-phosphate in the cytosol. Sedoheptulose 7-phosphate isomerase (EC 5.3.1.28), encoded by WP_088873663.1 or WP_088875111.1.
- ATP + D-Glycero-D-manno-heptose 7-phosphate => ADP + D-Glycero-D-manno-heptose 1,7-bisphosphate + H+ in the cytosol. D-glycero-D-manno-heptose 7-phosphate kinase, encoded by WP_088875777.1.
- D-Glycero-D-manno-heptose 1,7-bisphosphate + H2O => D-Glycero-D-manno-heptose 1-phosphate + Phosphate in the cytosol. D-glycero-D-manno-heptose 1,7-bisphosphate phosphatase, encoded by WP_088875106.1.
- ATP + D-Glycero-D-manno-heptose 1-phosphate + H+ => ADP-D-glycero-D-manno-heptose + Diphosphate in the cytosol. D-glycero-D-manno-hepose 1-phosphate adenyltransferase (EC 2.7.7.70), encoded by WP_088875777.1.
- ADP-D-glycero-D-manno-heptose => ADP-L-glycero-D-manno-heptose in the cytosol. ADP-D-glycero-D-manno-heptose epimerase (EC 5.1.3.20), encoded by WP_088875121.1 or WP_088875776.1.
- NAD+ + UDP-D-glucuronate => CO2 + NADH + UDP-4-keto-pyranose in the cytosol. UDP-glucuronate C-4'' decarboxylase (EC 1.1.1.305), no gene assigned.
- L-Glutamate + UDP-4-keto-pyranose <=> 2-Oxoglutarate + Uridine 5''-diphospho-{beta}-4-deoxy-4-amino-L-arabinose in the cytosol. UDP-4''-ketopentose:UDP-4-amino-4-deoxy-L-arabinose aminotransferase (EC 2.6.1.87), encoded by WP_088873921.1.
- Undecaprenyl phosphate-4-amino-4-deoxy-L-arabinose [cytosol] => Undecaprenyl phosphate-4-amino-4-deoxy-L-arabinose [periplasm]. Transport (cytoplasm to periplasm), no gene assigned.